Chromatin organisation > nucleosome remodeling > INO80 chromatin remodeling complex > component ARP8
Saccharum spontaneum, MapMan bin assignment (PLAZA 5.0)

Identifier: 12.4.3.3
Parent bin: Chromatin organisation > nucleosome remodeling > INO80 chromatin remodeling complex

Genes assigned to this bin (4):
Sspon.05G0001410-1A Sspon.05G0001410-1P Sspon.05G0001410-2D Sspon.05G0001410-2P
